L-methionine biosynthesis via de novo pathway in Hemiprocne comata

Class: Amino-acid biosynthesis. Proteins placed by automatic annotation (unreviewed entries).

Sub-pathway: L-methionine from L-homocysteine (MetH route)
Step 1 of 1: methionine synthase (EC 2.1.1.13). Genes: Mtr_1 (HEMCOM_R10813, A0A7K9DMJ2)
  (6S)-5-methyl-5,6,7,8-tetrahydrofolate + L-homocysteine = (6S)-5,6,7,8-tetrahydrofolate + L-methionine [RHEA:11172]

Not placed at a step:
Other members. Genes: Bhmt (HEMCOM_R08582, A0A7K9D3J2)
